CTP biosynthesis via de novo pathway in Mycobacterium terramassiliense

Class: Pyrimidine metabolism. Proteins placed by automatic annotation (unreviewed entries).

Sub-pathway: UDP from UMP (UMPK route)
Step 1 of 1: UMP kinase (EC 2.7.4.22). Genes: pyrH (MTAB308_993, A0A2U3N7P0)
  UMP + ATP = UDP + ADP [RHEA:24400]

Sub-pathway: CTP from UDP
Step 2 of 2: CTP synthase (glutamine hydrolyzing) (EC 6.3.4.2). Genes: MTAB308_677 (A0A2U3N6P6)
  UTP + L-glutamine + ATP + H2O = CTP + L-glutamate + ADP + phosphate + 2 H(+) [RHEA:26426]
